# Pyrimidine metabolism - Trichoderma atroviride
KEGG pathway tatv00240
Organism: Trichoderma atroviride (Eukaryotes > Fungi > Ascomycetes > Sordariomycetes)
Projected from a reference pathway through KEGG orthologs, so not all of it need apply to this organism.
Class: Metabolism > Nucleotide metabolism

Pyrimidine deoxyribonucleotide biosynthesis, UDP => dTTP (module M00938, complete in this genome):
1) UDP => dUDP. dUDP + Thioredoxin disulfide + H2O <=> Thioredoxin + UDP (R02018, EC 1.17.4.1). Catalysed by ribonucleoside-diphosphate reductase subunit M1: TrAtP1_000489 (25780867); ribonucleoside-diphosphate reductase subunit M2: TrAtP1_010011 (25776266).
2) dUDP <=> dUTP. ATP + dUDP <=> ADP + dUTP (R02331, EC 2.7.4.6). Catalysed by nucleoside-diphosphate kinase: TrAtP1_011420 (25782234).
3) dUTP => dUMP. dUTP + H2O <=> dUMP + Diphosphate (R02100, EC 3.6.1.23). Catalysed by dUTP diphosphatase: TrAtP1_001017 (25777734).
4) dUMP => dTMP. dUMP + 5,10-Methylenetetrahydrofolate <=> Dihydrofolate + dTMP (R02101, EC 2.1.1.45). Catalysed by thymidylate synthase: TrAtP1_006632 (25776314).
5) dTMP => dTDP. ATP + dTMP <=> ADP + dTDP (R02094, EC 2.7.4.9). Catalysed by dTMP kinase: TrAtP1_011834 (25783163).
6) dTDP <=> dTTP. ATP + dTDP <=> ADP + dTTP (R02093, EC 2.7.4.6). Catalysed by nucleoside-diphosphate kinase: TrAtP1_011420.

Pyrimidine ribonucleotide biosynthesis, UMP => UDP/UTP,CDP/CTP (module M00052, complete in this genome):
1) UMP <=> UDP. ATP + UMP <=> ADP + UDP (R00158, EC 2.7.4.14). Catalysed by UMP-CMP kinase: TrAtP1_004247 (25782071), TrAtP1_009020 (90960482).
2) UDP <=> UTP. ATP + UDP <=> ADP + UTP (R00156, EC 2.7.4.6). Catalysed by nucleoside-diphosphate kinase: TrAtP1_011420.
3) UTP => CTP. ATP + UTP + Ammonia <=> ADP + Orthophosphate + CTP (R00571, EC 6.3.4.2). Catalysed by CTP synthase: TrAtP1_013226 (25781421). Alternatively: ATP + UTP + L-Glutamine + H2O <=> ADP + Orthophosphate + CTP + L-Glutamate (R00573, EC 6.3.4.2). Catalysed by CTP synthase: TrAtP1_013226.
4) CTP <=> CDP. ATP + CDP <=> ADP + CTP (R00570, EC 2.7.4.6). Catalysed by nucleoside-diphosphate kinase: TrAtP1_011420.

Deoxyribonucleotide biosynthesis, ADP/GDP/CDP/UDP => dATP/dGTP/dCTP/dUTP (module M00053, complete in this genome):
1) ADP => dADP. dADP + Thioredoxin disulfide + H2O <=> Thioredoxin + ADP (R02017, EC 1.17.4.1). Catalysed by ribonucleoside-diphosphate reductase subunit M1: TrAtP1_000489; ribonucleoside-diphosphate reductase subunit M2: TrAtP1_010011.
2) dADP => dATP. ATP + dADP <=> ADP + dATP (R01137, EC 2.7.4.6). Catalysed by nucleoside-diphosphate kinase: TrAtP1_011420.
3) New starting compound: GDP => dGDP. dGDP + Thioredoxin disulfide + H2O <=> GDP + Thioredoxin (R02019, EC 1.17.4.1). Catalysed by ribonucleoside-diphosphate reductase subunit M1: TrAtP1_000489; ribonucleoside-diphosphate reductase subunit M2: TrAtP1_010011.
4) dGDP => dGTP. ATP + dGDP <=> ADP + dGTP (R01857, EC 2.7.4.6). Catalysed by nucleoside-diphosphate kinase: TrAtP1_011420.
5) New starting compound: CDP => dCDP. dCDP + Thioredoxin disulfide + H2O <=> Thioredoxin + CDP (R02024, EC 1.17.4.1). Catalysed by ribonucleoside-diphosphate reductase subunit M1: TrAtP1_000489; ribonucleoside-diphosphate reductase subunit M2: TrAtP1_010011.
6) dCDP <=> dCTP. ATP + dCDP <=> ADP + dCTP (R02326, EC 2.7.4.6). Catalysed by nucleoside-diphosphate kinase: TrAtP1_011420.
7) New starting compound: UDP => dUDP. Reaction R02018 (TrAtP1_000489, TrAtP1_010011), as in step 1 of module M00938.
8) dUDP <=> dUTP. Reaction R02331 (TrAtP1_011420), as in step 2 of module M00938.

De novo pyrimidine biosynthesis, glutamine (+ PRPP) => UMP (module M00051, partly present):
1) L-Glutamine => Carbamoyl phosphate. 2 ATP + L-Glutamine + HCO3- + H2O <=> 2 ADP + Orthophosphate + L-Glutamate + Carbamoyl phosphate (R00575, EC 6.3.5.5). Catalysed by carbamoyl-phosphate synthase large subunit: TrAtP1_003489 (25775228); carbamoyl-phosphate synthase small subunit: TrAtP1_001220 (25775977); carbamoyl-phosphate synthase / aspartate carbamoyltransferase: TrAtP1_001361 (25779744).
2) Carbamoyl phosphate => N-Carbamoyl-L-aspartate. Carbamoyl phosphate + L-Aspartate <=> Orthophosphate + N-Carbamoyl-L-aspartate (R01397, EC 2.1.3.2). Catalysed by carbamoyl-phosphate synthase / aspartate carbamoyltransferase: TrAtP1_001361.
3) N-Carbamoyl-L-aspartate <=> (S)-Dihydroorotate. (S)-Dihydroorotate + H2O <=> N-Carbamoyl-L-aspartate (R01993, EC 3.5.2.3). Catalysed by dihydroorotase: TrAtP1_006854 (25782467).
4) (S)-Dihydroorotate <=> Orotate. (S)-Dihydroorotate + Quinone <=> Orotate + Hydroquinone (R01868, EC 1.3.5.2). Catalysed by dihydroorotate dehydrogenase: TrAtP1_007409 (25779929).
5) Orotate + 5-Phospho-alpha-D-ribose 1-diphosphate <=> Orotidine 5'-phosphate. Orotidine 5'-phosphate + Diphosphate <=> Orotate + 5-Phospho-alpha-D-ribose 1-diphosphate (R01870, EC 2.4.2.10). Catalysed by orotate phosphoribosyltransferase: TrAtP1_001745 (25775485); uridine monophosphate synthetase: TrAtP1_000462 (25780872).
6) Orotidine 5'-phosphate => UMP. Orotidine 5'-phosphate <=> UMP + CO2 (R00965, EC 4.1.1.23). Catalysed by uridine monophosphate synthetase: TrAtP1_000462.

Further reactions:
  3-Oxopropanoate => 3-Hydroxypropanoate. 3-Hydroxypropanoate + NADP+ <=> 3-Oxopropanoate + NADPH + H+ (R09289, EC 1.1.1.-). Catalysed by 3-hydroxy acid dehydrogenase / malonic semialdehyde reductase: TrAtP1_005839 (25776491).
  Uracil => UMP. UMP + Diphosphate <=> Uracil + 5-Phospho-alpha-D-ribose 1-diphosphate (R00966, EC 2.4.2.9). Catalysed by uracil phosphoribosyltransferase: TrAtP1_010999 (25780842), TrAtP1_009499 (25780994).
  Uridine => UMP. ATP + Uridine <=> ADP + UMP (R00964, EC 2.7.1.48). Catalysed by uridine kinase: TrAtP1_005817 (25775639).
  Uracil <=> Pseudouridine 5'-phosphate. Uracil + D-Ribose 5-phosphate <=> Pseudouridine 5'-phosphate + H2O (R01055, EC 4.2.1.70). Catalysed by pseudouridylate synthase / pseudouridine kinase: TrAtP1_000762 (25776307).
  Uridine => UMP. UTP + Uridine <=> UDP + UMP (R00967). Catalysed by uridine kinase: TrAtP1_005817.
  Uridine => UMP. GTP + Uridine <=> GDP + UMP (R00968, EC 2.7.1.48). Catalysed by uridine kinase: TrAtP1_005817.
  Uridine => UMP. ITP + Uridine <=> IDP + UMP (R00970). Catalysed by uridine kinase: TrAtP1_005817.
  Uridine => Uracil. Uridine + H2O <=> Uracil + D-Ribose (R01080, EC 3.2.2.3). Catalysed by uridine nucleosidase: TrAtP1_007884 (25776396).
  Uridine => UMP. dGTP + Uridine <=> dGDP + UMP (R01880). Catalysed by uridine kinase: TrAtP1_005817.
  Uridine => UMP. dTTP + Uridine <=> dTDP + UMP (R02097). Catalysed by uridine kinase: TrAtP1_005817.
  Uridine => UMP. dCTP + Uridine <=> dCDP + UMP (R02327). Catalysed by uridine kinase: TrAtP1_005817.
  Uridine => UMP. dUTP + Uridine <=> dUDP + UMP (R02332). Catalysed by uridine kinase: TrAtP1_005817.
  UDP => UMP. UDP + H2O <=> UMP + Orthophosphate (R00155, EC 3.6.1.5). Catalysed by Golgi apyrase: TrAtP1_005844 (25780146).
  dUMP => dUDP. ATP + dUMP <=> ADP + dUDP (R02098, EC 2.7.4.9). Catalysed by dTMP kinase: TrAtP1_011834.
  dUMP => Deoxyuridine. dUMP + H2O <=> Deoxyuridine + Orthophosphate (R02102, EC 3.1.3.89). Catalysed by 5'-deoxynucleotidase: TrAtP1_013032 (25784309).
  dTMP => Thymidine. dTMP + H2O <=> Thymidine + Orthophosphate (R01569, EC 3.1.3.89). Catalysed by 5'-deoxynucleotidase: TrAtP1_013032.
  dTDP => dTMP. dTDP + H2O <=> dTMP + Orthophosphate (R02092, EC 3.6.1.5). Catalysed by Golgi apyrase: TrAtP1_005844.
  dTTP => dTDP. dTTP + H2O <=> dTDP + Orthophosphate (R02095, EC 3.6.1.5). Catalysed by Golgi apyrase: TrAtP1_005844.
  dTTP => dTMP. dTTP + H2O <=> dTMP + Diphosphate (R11323, EC 3.6.1.-). Catalysed by nucleoside triphosphate pyrophosphatase: TrAtP1_006325 (25785518).
  UTP => UDP. UTP + H2O <=> UDP + Orthophosphate (R00159, EC 3.6.1.5). Catalysed by Golgi apyrase: TrAtP1_005844.
  UTP => UMP. UTP + H2O <=> UMP + Diphosphate (R00662, EC 3.6.1.-). Catalysed by nucleoside triphosphate pyrophosphatase: TrAtP1_006325.
  CTP => CMP. CTP + H2O <=> CMP + Diphosphate (R00515, EC 3.6.1.-). Catalysed by nucleoside triphosphate pyrophosphatase: TrAtP1_006325.
  Cytidine => CMP. ATP + Cytidine <=> ADP + CMP (R00513, EC 2.7.1.48). Catalysed by uridine kinase: TrAtP1_005817.
  Cytidine => CMP. UTP + Cytidine <=> UDP + CMP (R00516). Catalysed by uridine kinase: TrAtP1_005817.
  CMP <=> CDP. ATP + CMP <=> ADP + CDP (R00512, EC 2.7.4.14). Catalysed by UMP-CMP kinase: TrAtP1_004247, TrAtP1_009020.
  CDP => CMP. CDP + H2O <=> CMP + Orthophosphate (R00514, EC 3.6.1.5). Catalysed by Golgi apyrase: TrAtP1_005844.
  dCMP => dUMP. dCMP + H2O <=> dUMP + Ammonia (R01663, EC 3.5.4.12). Catalysed by dCMP deaminase: TrAtP1_006862 (25775721).
  dCMP => Deoxycytidine. dCMP + H2O <=> Deoxycytidine + Orthophosphate (R01664, EC 3.1.3.89). Catalysed by 5'-deoxynucleotidase: TrAtP1_013032.
  dCMP <=> dCDP. ATP + dCMP <=> ADP + dCDP (R01665, EC 2.7.4.14). Catalysed by UMP-CMP kinase: TrAtP1_004247, TrAtP1_009020.
  2'-Deoxy-5-hydroxymethylcytidine-5'-diphosphate => 2'-Deoxy-5-hydroxymethylcytidine-5'-triphosphate. 2'-Deoxy-5-hydroxymethylcytidine-5'-diphosphate + ATP <=> 2'-Deoxy-5-hydroxymethylcytidine-5'-triphosphate + ADP (R00139, EC 2.7.4.6). Catalysed by nucleoside-diphosphate kinase: TrAtP1_011420.
  Deoxycytidine => Deoxyuridine. Deoxycytidine + H2O <=> Deoxyuridine + Ammonia (R02485, EC 3.5.4.5). Catalysed by cytidine deaminase: TrAtP1_004467 (25782106).
  Cytidine => CMP. GTP + Cytidine <=> GDP + CMP (R00517, EC 2.7.1.48). Catalysed by uridine kinase: TrAtP1_005817.
  Cytidine => CMP. dATP + Cytidine <=> dADP + CMP (R01548). Catalysed by uridine kinase: TrAtP1_005817.
  Cytidine => Uridine. Cytidine + H2O <=> Uridine + Ammonia (R01878, EC 3.5.4.5). Catalysed by cytidine deaminase: TrAtP1_004467.
  Cytidine => CMP. dGTP + Cytidine <=> dGDP + CMP (R02091). Catalysed by uridine kinase: TrAtP1_005817.
  Cytidine => CMP. dCTP + Cytidine <=> dCDP + CMP (R02371). Catalysed by uridine kinase: TrAtP1_005817.
  Cytidine => CMP. dUTP + Cytidine <=> dUDP + CMP (R02372). Catalysed by uridine kinase: TrAtP1_005817.
  CTP => CDP. CTP + H2O <=> CDP + Orthophosphate (R00569, EC 3.6.1.5). Catalysed by Golgi apyrase: TrAtP1_005844.
  Pseudouridine => Pseudouridine 5'-phosphate. ATP + Pseudouridine <=> ADP + Pseudouridine 5'-phosphate (R03315, EC 2.7.1.83). Catalysed by pseudouridylate synthase / pseudouridine kinase: TrAtP1_000762.

Modules complete in this genome:
  Pyrimidine ribonucleotide biosynthesis, UMP => UDP/UTP,CDP/CTP (M00052)
  Deoxyribonucleotide biosynthesis, ADP/GDP/CDP/UDP => dATP/dGTP/dCTP/dUTP (M00053)
  Pyrimidine deoxyribonucleotide biosynthesis, UDP => dTTP (M00938)
